# Homologous recombination - Azospirillum argentinense
KEGG pathway aare03440
Organism: Azospirillum argentinense (Prokaryotes > Bacteria > Alphaproteobacteria > Azospirillum)
Genes are placed on KEGG's reference pathway by orthology. The organism may not use every step.
Class: Genetic Information Processing > Replication and repair

Homologous recombination (HR) is essential for the accurate repair of DNA double-strand breaks (DSBs), potentially lethal lesions. HR takes place in the late S-G2 phase of the cell cycle and involves the generation of a single-stranded region of DNA, followed by strand invasion, formation of a Holliday junction, DNA synthesis using the intact strand as a template, branch migration and resolution. It is investigated that RecA/Rad51 family proteins play a central role. The breast cancer susceptibility protein Brca2 and the RecQ helicase BLM (Bloom syndrome mutated) are tumor suppressors that maintain genome integrity, at least in part, through HR.

## Genes
* recJ (D3093_01790): single-stranded-DNA-specific exonuclease RecJ [K07462; EC 3.1.-.-]
* D3093_17135: single-stranded DNA-binding protein [K03111]
* recF (D3093_19165): DNA replication/repair protein RecF [K03629]
* recO (D3093_18700): DNA repair protein RecO [K03584]
* recR (D3093_07205): recombination protein RecR [K06187]
* recA (D3093_05225): recombinase RecA [K03553]
* polA (D3093_27145): DNA polymerase I [K02335; EC 2.7.7.7]
* ruvA (D3093_04465): Holliday junction branch migration protein RuvA [K03550]
* ruvB (D3093_04460): Holliday junction branch migration DNA helicase RuvB [K03551; EC 5.6.2.4]
* recG (D3093_03440): ATP-dependent DNA helicase RecG [K03655; EC 5.6.2.4]
* D3093_13515: ATP-dependent RecD-like DNA helicase [K03581; EC 3.1.11.5]
* D3093_19160: DNA polymerase III subunit beta [K02338; EC 2.7.7.7]
* D3093_07215: DNA polymerase III subunit gamma/tau [K02343; EC 2.7.7.7]
* D3093_09950: DNA polymerase III subunit delta [K02340; EC 2.7.7.7]
* D3093_02495: DNA polymerase III subunit delta' [K02341; EC 2.7.7.7]
* D3093_08120: exonuclease [K02342; EC 2.7.7.7]
* D3093_08170: DNA polymerase III [K02342; EC 2.7.7.7]
* D3093_09890: DNA polymerase III subunit epsilon [K02342; EC 2.7.7.7]
* D3093_11345: exonuclease [K02342; EC 2.7.7.7]
* D3093_14175: DNA polymerase III subunit chi [K02339; EC 2.7.7.7]
* D3093_07115: primosomal protein N' [K04066; EC 5.6.2.4]
